Quinolate metabolism in Zosterops lateralis melanops

Class: Secondary metabolite metabolism. Proteins placed by automatic annotation (unreviewed entries).

Member: aminocarboxymuconate-semialdehyde decarboxylase (EC 4.1.1.45). Genes: ENSZLMG00000001629.1 (A0A8D2NVH2)
  (2Z,4Z)-2-amino-3-carboxymuconate 6-semialdehyde + H(+) = 2-aminomuconate 6-semialdehyde + CO2 [RHEA:16557]
